A KEGG organism pathway
Organism: Sutterella megalosphaeroides (Prokaryotes > Bacteria > Betaproteobacteria > Sutterella)
Derived from the reference map by orthology, which does not show that the pathway is active here.
Only part of this genome's gene assignments is listed here.

Genes
- SUTMEG_13100: amino acid ABC transporter substrate-binding protein [K02424]
- SUTMEG_05870: hypothetical protein [K03086]
- rpoN (SUTMEG_00920): RNA polymerase sigma-54 factor [K03092]

Name of this pathway: Flagellar assembly - Sutterella megalosphaeroides
KEGG pathway sutt02040
Class: Cellular Processes > Cell motility
